Organism: Homo sapiens

Components:
- KCNG4 (Voltage-gated potassium channel regulatory subunit KCNG4, UniProt Q8TDN1)
- KCNB2 (Potassium voltage-gated channel subfamily B member 2, UniProt Q92953)
- KCNS3 (Delayed-rectifier potassium channel regulatory subunit KCNS3, UniProt Q9BQ31)

hu.MAP: huMAP3_14570.1
Evidence: machine learning method evidence used in automatic assertion (ECO:0008004)

Complex: Predicted complex KCNB2-KCNG4-KCNS3
Complex Portal accession: CPX-16215